Organism: Quercus lobata
Source: MapMan bin assignment (PLAZA 5.0)

Regulatory factor (2):
LOC115962737, LOC115962892

Regulatory factor (4):
LOC115951000, LOC115963986, PSI-P, LOC115992570

MapMan bin: Photosynthesis > photophosphorylation > photosystem II > photosynthetic acclimation > thylakoid grana stacking
Identifier: 1.1.1.5.4
Parent bin: Photosynthesis > photophosphorylation > photosystem II > photosynthetic acclimation
Child terms with annotated genes: Photosynthesis > photophosphorylation > photosystem II > photosynthetic acclimation > thylakoid grana stacking > regulatory factor (RIQ) (2); Photosynthesis > photophosphorylation > photosystem II > photosynthetic acclimation > thylakoid grana stacking > regulatory factor (CURT) (4)
